Pathway: Mismatch repair - Mesoplasma lactucae
KEGG pathway mlac03430
Organism: Mesoplasma lactucae (Prokaryotes > Bacteria > Mycoplasmatota > Mesoplasma)
Genes are placed on KEGG's reference pathway by orthology. The organism may not use every step.
Class: Genetic Information Processing > Replication and repair

Genes
* CP520_02640: AAA family ATPase [K03657; EC 5.6.2.4]
* xseA (CP520_01285): exodeoxyribonuclease VII large subunit [K03601; EC 3.1.11.6]
* xseB (CP520_01280): exodeoxyribonuclease VII small subunit [K03602; EC 3.1.11.6]
* CP520_00915: single-stranded DNA-binding protein [K03111]
* CP520_02980: single-stranded DNA-binding protein [K03111]
* CP520_02215: DNA polymerase III subunit alpha [K02337; EC 2.7.7.7]
* CP520_01695: PolC-type DNA polymerase III [K03763; EC 2.7.7.7]
* dnaN (CP520_03135): DNA polymerase III subunit beta [K02338; EC 2.7.7.7]
* CP520_03075: DNA polymerase III subunit gamma/tau [K02343; EC 2.7.7.7]
* CP520_01235: hypothetical protein [K02340; EC 2.7.7.7]
* CP520_03060: hypothetical protein [K02341; EC 2.7.7.7]
* CP520_00635: exonuclease [K02342; EC 2.7.7.7]
* ligA (CP520_02610): DNA ligase (NAD(+)) LigA [K01972; EC 6.5.1.2]
* CP520_00080: modification methylase [K06223; EC 2.1.1.72]
* CP520_03540: DNA adenine methylase [K06223; EC 2.1.1.72]
